Pathway: Terpenoid backbone biosynthesis - Methanocaldococcus lauensis SG1
KEGG pathway mesa00900
Organism: Methanocaldococcus lauensis SG1 (Prokaryotes > Archaea > Methanobacteriota > Methanocaldococcus)
Projected from a reference pathway through KEGG orthologs, so not all of it need apply to this organism.
Class: Metabolism > Metabolism of terpenoids and polyketides

[C5 isoprenoid biosynthesis, mevalonate pathway, archaea (module M00849, complete in this genome)]
(1) Acetyl-CoA <=> Acetoacetyl-CoA. 2 Acetyl-CoA <=> CoA + Acetoacetyl-CoA (R00238, EC 2.3.1.9). Catalysed by acetyl-CoA C-acetyltransferase: MLASG1_1053.
(2) Acetoacetyl-CoA + Acetyl-CoA => (S)-3-Hydroxy-3-methylglutaryl-CoA. (S)-3-Hydroxy-3-methylglutaryl-CoA + CoA <=> Acetyl-CoA + H2O + Acetoacetyl-CoA (R01978, EC 2.3.3.10). Catalysed by hydroxymethylglutaryl-CoA synthase: MLASG1_1054.
(3) (S)-3-Hydroxy-3-methylglutaryl-CoA => (R)-Mevalonate. (R)-Mevalonate + CoA + 2 NADP+ <=> (S)-3-Hydroxy-3-methylglutaryl-CoA + 2 NADPH + 2 H+ (R02082, EC 1.1.1.34). Catalysed by hydroxymethylglutaryl-CoA reductase (NADPH): hmgA (MLASG1_0627).
(4) (R)-Mevalonate => (R)-5-Phosphomevalonate. ATP + (R)-Mevalonate <=> ADP + (R)-5-Phosphomevalonate (R02245, EC 2.7.1.36). Catalysed by mevalonate kinase: mvk (MLASG1_0394).
(5) (R)-5-Phosphomevalonate => trans-Anhydromevalonate 5-phosphate. (R)-5-Phosphomevalonate <=> trans-Anhydromevalonate 5-phosphate + H2O (R12894, EC 4.2.1.182). Catalysed by phosphomecalonate degydratase small subunit: MLASG1_0646; phosphomecalonate degydratase large subunit: MLASG1_0655.
(6) trans-Anhydromevalonate 5-phosphate => Isopentenyl phosphate. trans-Anhydromevalonate 5-phosphate <=> Isopentenyl phosphate + CO2 (R12895, EC 4.1.1.126). Catalysed by flavin prenyltransferase: ubiX (MLASG1_0974); anhydromevalonate phosphate decarboxylase: MLASG1_0345.
(7) From the product of step 3: (R)-Mevalonate => (R)-Mevalonate 3-phosphate. Reaction R10779. No gene is listed for this step.
(8) (R)-Mevalonate 3-phosphate => (R)-Mevalonate 3,5-bisphosphate. Reaction R10780. No gene is listed for this step.
(9) (R)-Mevalonate 3,5-bisphosphate => Isopentenyl phosphate. Reaction R10781. No gene is listed for this step.
(10) Isopentenyl phosphate => Isopentenyl diphosphate. ATP + Isopentenyl phosphate <=> ADP + Isopentenyl diphosphate (R10093, EC 2.7.4.26). Catalysed by isopentenyl phosphate kinase: MLASG1_0439.
(11) Isopentenyl diphosphate <=> Dimethylallyl diphosphate (R01123, EC 5.3.3.2). Catalysed by isopentenyl-diphosphate Delta-isomerase: fni (MLASG1_1516).

[C10-C20 isoprenoid biosynthesis, bacteria (module M00364, complete in this genome)]
(1) Dimethylallyl diphosphate + Isopentenyl diphosphate => Geranyl diphosphate. Dimethylallyl diphosphate + Isopentenyl diphosphate <=> Diphosphate + Geranyl diphosphate (R01658, EC 2.5.1.1). Catalysed by geranylgeranyl diphosphate synthase, type I: idsA (MLASG1_1518).
(2) Geranyl diphosphate + Isopentenyl diphosphate => trans,trans-Farnesyl diphosphate. Geranyl diphosphate + Isopentenyl diphosphate <=> Diphosphate + trans,trans-Farnesyl diphosphate (R02003, EC 2.5.1.10). Catalysed by geranylgeranyl diphosphate synthase, type I: idsA.
(3) trans,trans-Farnesyl diphosphate + Isopentenyl diphosphate => Geranylgeranyl diphosphate. trans,trans-Farnesyl diphosphate + Isopentenyl diphosphate <=> Diphosphate + Geranylgeranyl diphosphate (R02061, EC 2.5.1.29). Catalysed by geranylgeranyl diphosphate synthase, type I: idsA.

[Further reactions]
* Geranylgeranyl diphosphate => tritrans,heptacis-Undecaprenyl diphosphate. Geranylgeranyl diphosphate + 7 Isopentenyl diphosphate <=> 7 Diphosphate + tritrans,heptacis-Undecaprenyl diphosphate (R09730, EC 2.5.1.89). Catalysed by tritrans,polycis-undecaprenyl-diphosphate synthase [geranylgeranyl-diphosphate specific]: uppS (MLASG1_0294).

[Modules complete in this genome]
* C10-C20 isoprenoid biosynthesis, bacteria (M00364)
* C10-C20 isoprenoid biosynthesis, archaea (M00365)
* C5 isoprenoid biosynthesis, mevalonate pathway, archaea (M00849)
